EMBL GEMs Helicobacter pametensis ATCC 51478: Glutamate metabolism
Organism: Helicobacter pametensis ATCC 51478
5 reactions and 5 genes.
The model file names no subsystems; reactions are grouped by the subsystem or pathway that their identifiers have in BiGG, VMH, KEGG or MetaCyc, so a group may be only a fragment of its pathway.

1. Glutaminase, EC 6.3.5.5
   L-Glutamine + H2O → L-Glutamate + Ammonium  (periplasm)
   Genes: WP_027327080.1

2. Glutamine synthetase, EC 6.3.1.2
   ATP + L-Glutamate + Ammonium → ADP + L-Glutamine + H+ + Phosphate  (cytosol)
   Genes: WP_027327385.1

3. Glutaminase, EC 6.3.5.5
   L-Glutamine + H2O → L-Glutamate + Ammonium  (cytosol)
   Genes: WP_027327080.1 or WP_084340106.1

4. Glutamate Decarboxylase, EC 4.1.1.15
   L-Glutamate + H+ → 4-Aminobutanoate + CO2  (cytosol)
   Genes: WP_027327200.1

5. Glutamate dehydrogenase (NADP), EC 1.4.1.4
   L-Glutamate + H2O + NADP+ ⇌ 2-Oxoglutarate + H+ + NADPH + Ammonium  (cytosol)
   Genes: WP_027327315.1

Genes: WP_027327385.1, WP_027327200.1, WP_027327315.1, WP_027327080.1, WP_084340106.1